Organism: Spirodela polyrhiza
Source: MapMan bin assignment (PLAZA 5.0)

Genes assigned to this bin (1):
- Spipo8G0023500

MapMan bin: Protein homeostasis > protein quality control > ER Quality Control (ERQC) machinery > BiP chaperone system > nucleotide exchange factor (Grp170)
Identifier: 19.1.1.2.5
Parent bin: Protein homeostasis > protein quality control > ER Quality Control (ERQC) machinery > BiP chaperone system
